# Naphthalene degradation - Azotobacter chroococcum
KEGG pathway acx00626
Organism: Azotobacter chroococcum (Prokaryotes > Bacteria > other Gammaproteobacteria > Azotobacter)
Derived from the reference map by orthology, which does not show that the pathway is active here.
Class: Metabolism > Xenobiotics biodegradation and metabolism

[Reactions]
- 1-Hydroxymethylnaphthalene => 1-Naphthaldehyde. 1-Hydroxymethylnaphthalene + NAD+ <=> 1-Naphthaldehyde + NADH + H+ (R06917, EC 1.1.1.1). Catalysed by S-(hydroxymethyl)glutathione dehydrogenase / alcohol dehydrogenase: Achr_11610; alcohol dehydrogenase, propanol-preferring: Achr_490, Achr_33250; alcohol dehydrogenase: Achr_33240.
- (2-Naphthyl)methanol => 2-Naphthaldehyde. (2-Naphthyl)methanol + NAD+ <=> 2-Naphthaldehyde + NADH + H+ (R06927, EC 1.1.1.1). Catalysed by S-(hydroxymethyl)glutathione dehydrogenase / alcohol dehydrogenase: Achr_11610; alcohol dehydrogenase, propanol-preferring: Achr_490, Achr_33250; alcohol dehydrogenase: Achr_33240.
